LPS lipid A biosynthesis in Candidatus [Bacteroides] periocalifornicus

Class: Bacterial outer membrane biogenesis. Proteins placed by automatic annotation (unreviewed entries).

Member: UDP-3-O-(3-hydroxymyristoyl)glucosamine N-acyltransferase (EC 2.3.1.191). Genes: lpxD (AL399_04510, A0A0Q4B7B3)
  a UDP-3-O-[(3R)-3-hydroxyacyl]-alpha-D-glucosamine + a (3R)-hydroxyacyl-[ACP] = a UDP-2-N,3-O-bis[(3R)-3-hydroxyacyl]-alpha-D-glucosamine + holo-[ACP] + H(+) [RHEA:53836]
